Organism: Marinigracilibium pacificum. Proteins placed by automatic annotation (unreviewed entries).

Sub-pathway: sirohydrochlorin from precorrin-2
Step 1 of 1: precorrin-2 dehydrogenase (EC 1.3.1.76). Genes: HH304_02180 (A0A848J1W7)
  precorrin-2 + NAD(+) = sirohydrochlorin + NADH + 2 H(+) [RHEA:15613]

Pathway: siroheme biosynthesis (porphyrin-containing compound metabolism) in Marinigracilibium pacificum.
